# Porphyrin metabolism - Brachyspira intermedia
KEGG pathway bip00860
Organism: Brachyspira intermedia (Prokaryotes > Bacteria > Spirochaetota > Brachyspira)
Genes are placed on KEGG's reference pathway by orthology. The organism may not use every step.
Class: Metabolism > Metabolism of cofactors and vitamins

Porphyrins are a group of chemical compounds with the backbone ring structure consisting of four linked pyrrole units. Metal complexes of porphyrins, as well as those of corrinoids with the one-carbon shorter ring structure, play important biological roles. They include iron-containing heme, magnesium-containing chlorophyll, nickel-containing coenzyme F430 and cobalt-containing cobamide (such as vitamin B12 coenzyme) as shown in this map.

Reactions
  Protoporphyrin => Heme. Protoporphyrin + Fe2+ <=> Heme + 2 H+ (R00310, EC 4.98.1.1). Catalysed by protoporphyrin/coproporphyrin ferrochelatase: hemH (Bint_0940).
  Adenosyl cobyrinate hexaamide => Adenosyl cobinamide. ATP + Adenosyl cobyrinate hexaamide + (R)-1-Aminopropan-2-ol <=> ADP + Orthophosphate + Adenosyl cobinamide (R07302, EC 6.3.1.10). Catalysed by adenosylcobinamide-phosphate synthase: cbiB (Bint_0499).
  Adenosyl cobyrinate hexaamide => Adenosyl cobinamide phosphate. Adenosyl cobyrinate hexaamide + D-1-Aminopropan-2-ol O-phosphate + ATP <=> Adenosyl cobinamide phosphate + ADP + Orthophosphate (R06529, EC 6.3.1.10). Catalysed by adenosylcobinamide-phosphate synthase: cbiB.
  N1-(5-Phospho-alpha-D-ribosyl)-5,6-dimethylbenzimidazole => alpha-Ribazole. N1-(5-Phospho-alpha-D-ribosyl)-5,6-dimethylbenzimidazole + H2O <=> alpha-Ribazole + Orthophosphate (R04594, EC 3.1.3.73). Catalysed by alpha-ribazole phosphatase: Bint_0500.
  Coproporphyrin III => Fe-coproporphyrin III. Fe-coproporphyrin III + 2 H+ <=> Coproporphyrin III + Fe2+ (R11329, EC 4.99.1.9). Catalysed by protoporphyrin/coproporphyrin ferrochelatase: hemH.
  Bilirubin beta-diglucuronide => D-Urobilinogen. Bilirubin beta-diglucuronide + 2 H2O + 3 Reduced acceptor <=> D-Urobilinogen + 2 D-Glucuronate + 3 Acceptor (R04979, EC 3.2.1.31). Catalysed by beta-glucuronidase: uidA (Bint_2438).
  Cob(I)alamin => Cobamide coenzyme. ATP + Cob(I)alamin <=> Triphosphate + Cobamide coenzyme (R01492, EC 2.5.1.154). Catalysed by ethanolamine utilization cobalamin adenosyltransferase: eutT (Bint_1606).
